Pectobacterium carotovorum SK-992-20-13
=======================================

Carbohydrate-active enzymes of this genome, by CAZy family (locus or protein name [GenBank protein]).
Taxonomy ID: 554
Lineage: cellular organisms; Bacteria; Pseudomonadati; Pseudomonadota; Gammaproteobacteria; Enterobacterales; Pectobacteriaceae; Pectobacterium
Glycoside Hydrolases (GH) in 49 proteins; GlycosylTransferases (GT) in 35 proteins; Polysaccharide Lyases (PL) in 17 proteins; Carbohydrate Esterases (CE) in 6 proteins; Carbohydrate-Binding Modules (CBM) in 10 proteins

GH1
  BJK05_20740 [ASY82272.1]
  BJK05_01835 [ASY78808.1]
  BJK05_02505 [ASY78928.1]
  BJK05_01950 [ASY78831.1]
  BJK05_19725 [ASY82087.1]
  BJK05_12315 [ASY80728.1]
  BJK05_05705 [ASY79521.1]
  BJK05_15980 [ASY81405.1]
  BJK05_07505 [ASY79847.1]
  BJK05_16110 [ASY81430.1]
GH2
  BJK05_02090 (LacZ) [ASY78855.1]
GH3
  BJK05_07740 [ASY79891.1]
  BJK05_02900 [ASY78998.1]
GH4
  BJK05_10260 [ASY80366.1]
GH5+CBM3
  BJK05_06530 [ASY79671.1]
GH8
  BJK05_15810 [ASY81373.1]
GH13
  BJK05_09020 [ASY82568.1]
GH23
  BJK05_13425 [ASY80938.1]
  BJK05_21445 [ASY82400.1]
  BJK05_10425 [ASY80399.1]
  BJK05_02955 [ASY79009.1]
GH23+CBM50+CBM50
  BJK05_10920 [ASY80483.1]
GH24
  BJK05_19905 [ASY82121.1]
GH28
  BJK05_09555 [ASY80231.1]
  BJK05_11875 [ASY80644.1]
  BJK05_00185 [ASY78500.1]
  BJK05_00680 [ASY78596.1]
GH31
  BJK05_06590 [ASY79683.1]
GH32
  BJK05_18535 [ASY81868.1]
GH33
  BJK05_12720 [ASY80805.1]
GH36
  BJK05_20210 [ASY82176.1]
GH42
  BJK05_09975 [ASY80312.1]
GH43
  BJK05_12885 [ASY82595.1]
GH43+CBM91
  BJK05_13160 [ASY80888.1]
GH53
  BJK05_09970 [ASY80311.1]
GH53+CBM13
  BJK05_20710 [ASY82267.1]
GH73
  BJK05_08250 [ASY79991.1]
GH77
  BJK05_14630 [ASY81156.1]
GH102
  BJK05_21655 [ASY82434.1]
GH103
  BJK05_08510 [ASY80038.1]
  BJK05_00130 [ASY78491.1]
GH105
  BJK05_12550 [ASY80772.1]
  BJK05_11900 [ASY80648.1]
GH186
  BJK05_07915 (MdoG) [ASY79926.1]
GHnc
  BJK05_07095 [ASY79777.1]
  BJK05_08125 [ASY79966.1]
  BJK05_07795 [ASY79902.1]
GT2
  BJK05_01785 [ASY78798.1]
  BJK05_17320 [ASY81652.1]
  BJK05_09750 [ASY80267.1]
  BJK05_01735 [ASY78788.1]
  BJK05_07910 [ASY79925.1]
  BJK05_21320 [ASY82381.1]
  BJK05_15800 (BcsA) [ASY81371.1]
  BJK05_16380 [ASY81480.1]
GT4
  BJK05_21325 [ASY82680.1]
  BJK05_01760 [ASY78793.1]
  BJK05_21330 [ASY82382.1]
  BJK05_01755 [ASY78792.1]
  BJK05_01750 [ASY78791.1]
GT5
  BJK05_14695 [ASY81168.1]
GT9
  BJK05_17330 [ASY81654.1]
  BJK05_17335 [ASY81655.1]
  BJK05_17305 [ASY81649.1]
  BJK05_17340 [ASY81656.1]
GT19
  BJK05_21865 [ASY82473.1]
GT26
  BJK05_14990 [ASY81221.1]
GT28
  BJK05_12995 [ASY80856.1]
GT30
  BJK05_17315 [ASY81651.1]
GT35
  BJK05_14635 [ASY82616.1]
  BJK05_14690 [ASY81167.1]
GT41
  BJK05_08145 [ASY79970.1]
GT51
  BJK05_18230 [ASY81813.1]
  BJK05_10770 [ASY80456.1]
  BJK05_14465 [ASY81125.1]
GT56
  BJK05_15000 [ASY81223.1]
GT81
  BJK05_05275 [ASY79444.1]
GT83
  BJK05_09735 [ASY80264.1]
GT119
  BJK05_01070 [ASY78670.1]
  BJK05_13000 [ASY80857.1]
GT120
  BJK05_14995 [ASY81222.1]
GT121
  BJK05_17325 [ASY81653.1]
PL1
  BJK05_14325 [ASY81099.1]
  BJK05_14310 [ASY81096.1]
  BJK05_14315 [ASY81097.1]
  BJK05_09560 [ASY80232.1]
  BJK05_14320 [ASY81098.1]
  BJK05_02135 [ASY78863.1]
PL2
  BJK05_05855 [ASY82541.1]
  BJK05_04570 [ASY79309.1]
PL3
  BJK05_00180 [ASY78499.1]
  BJK05_05940 [ASY79561.1]
PL4
  BJK05_20465 [ASY82222.1]
PL9
  BJK05_03895 [ASY79180.1]
  BJK05_16445 [ASY81493.1]
PL11
  BJK05_12835 [ASY80827.1]
PL22
  BJK05_04450 [ASY79285.1]
PL26
  BJK05_15470 [ASY81305.1]
PL38
  BJK05_18235 [ASY81814.1]
CE4
  BJK05_20345 [ASY82201.1]
CE8
  BJK05_17065 [ASY81606.1]
  BJK05_10395 [ASY80393.1]
CE9
  BJK05_01215 [ASY78693.1]
CE11
  BJK05_12965 [ASY82596.1]
CE12
  BJK05_10390 [ASY80392.1]
CBM32
  BJK05_20080 [ASY82154.1]
CBM48+GH13
  BJK05_14705 [ASY81170.1]
  BJK05_14710 [ASY81171.1]
CBM50
  BJK05_11740 [ASY80619.1]
CBM50+CBM50
  BJK05_13600 [ASY80971.1]
CBM63
  BJK05_05420 [ASY79469.1]